# Caprolactam degradation - Sphingomonas koreensis
KEGG pathway skr00930
Organism: Sphingomonas koreensis (Prokaryotes > Bacteria > Alphaproteobacteria > Sphingomonas)
Projected from a reference pathway through KEGG orthologs, so not all of it need apply to this organism.
Class: Metabolism > Xenobiotics biodegradation and metabolism

[Reactions]
  Adipyl-CoA => 5-Carboxy-2-pentenoyl-CoA. Adipyl-CoA + FAD <=> 5-Carboxy-2-pentenoyl-CoA + FADH2 (R06943, EC 1.3.99.-). Catalysed by acyl-CoA dehydrogenase: BRX40_17670.
  5-Carboxy-2-pentenoyl-CoA => (3S)-3-Hydroxyadipyl-CoA. 5-Carboxy-2-pentenoyl-CoA + H2O <=> (3S)-3-Hydroxyadipyl-CoA (R06942, EC 4.2.1.17). Catalysed by enoyl-CoA hydratase: BRX40_18210.
  Cyclohexyl isocyanide => N-Cyclohexylformamide. N-Cyclohexylformamide <=> Cyclohexyl isocyanide + H2O (R05771, EC 4.2.1.103). Catalysed by cyclohexyl-isocyanide hydratase: BRX40_06675, BRX40_06760.
